Glutathione biosynthesis in Neogobius melanostomus

Class: Sulfur metabolism. Proteins placed by automatic annotation (unreviewed entries).

Sub-pathway: glutathione from L-cysteine and L-glutamate
Step 1 of 2: glutamate--cysteine ligase (EC 6.3.2.2). Genes: ENSNMLG00000005761.1 (A0A8C6SKJ0)
  L-cysteine + L-glutamate + ATP = gamma-L-glutamyl-L-cysteine + ADP + phosphate + H(+) [RHEA:13285]

Not placed at a step:
Other members. Genes: ENSNMLG00000004494.1 (A0A8C6SFM1)
